Pathway: Monobactam biosynthesis - Planococcus koreensis
KEGG pathway pkw00261
Organism: Planococcus koreensis (Prokaryotes > Bacteria > Bacilli > Planococcus)
Derived from the reference map by orthology, which does not show that the pathway is active here.
Only part of this genome's gene assignments is listed here.
Class: Metabolism > Biosynthesis of other secondary metabolites

## Reactions
  (2S,4S)-4-Hydroxy-2,3,4,5-tetrahydrodipicolinate => 2,3,4,5-Tetrahydrodipicolinate. 2,3,4,5-Tetrahydrodipicolinate + NAD+ + H2O <=> (2S,4S)-4-Hydroxy-2,3,4,5-tetrahydrodipicolinate + NADH + H+ (R04198, EC 1.17.1.8). Catalysed by 4-hydroxy-tetrahydrodipicolinate reductase: dapB (ACM1PH_02430).
  (2S,4S)-4-Hydroxy-2,3,4,5-tetrahydrodipicolinate => 2,3,4,5-Tetrahydrodipicolinate. 2,3,4,5-Tetrahydrodipicolinate + NADP+ + H2O <=> (2S,4S)-4-Hydroxy-2,3,4,5-tetrahydrodipicolinate + NADPH + H+ (R04199, EC 1.17.1.8). Catalysed by 4-hydroxy-tetrahydrodipicolinate reductase: dapB.
